MapMan bin: RNA processing > organelle machinery > pre-RNA splicing > mitochondrial RNA splicing > splicing factor (MID1)
Species: Arabidopsis thaliana
Database: MapMan bin assignment (MapMan store resource 532)
Identifier: 16.6.1.2.16
Parent bin: RNA processing > organelle machinery > pre-RNA splicing > mitochondrial RNA splicing

Genes assigned to this bin (1):
- AT1G06270 (Pentatricopeptide repeat (PPR) superfamily protein)
